Reactions with no subsystem in Bacteroides vulgatus (metagenomic species pangenome msp_0069) (part 3 of 3)
Subsystem of Gut microbiome atlas model msp_0069, a genome-scale metabolic model of Bacteroides vulgatus (metagenomic species pangenome msp_0069). It holds 579 reactions.

390. Monoamide of a dicarboxylic acid amidohydrolase (rxn06489), EC 3.5.1.3
   H2O + Monoamide of a dicarboxylic acid -> NH3 + Dicarboxylate  (cytosol)

391. Monocarboxylic acid amide amidohydrolase (rxn06522), EC 3.5.1.4
   H2O + Monocarboxylic acid amide -> NH3 + Carboxylic acid  (cytosol)

392. NADH:protein-disulfide oxidoreductase (rxn06525), EC 1.8.1.8
   NAD + Protein dithiol -> NADH + H+ + Protein disulfide  (cytosol)

393. NADPH:protein-disulfide oxidoreductase (rxn06526), EC 1.8.1.8
   NADP + Protein dithiol <-> NADPH + H+ + Protein disulfide  (cytosol)

394. UDPglucose:poly(glycerol-phosphate) alpha-D-glucosyltransferase (rxn06565), EC 2.4.1.52
   UDP-glucose + (Glycerophosphate)n <-> UDP + alpha-D-Glucosylpoly(glycerol phosphate)  (cytosol)

395. S-(2-Hydroxyacyl)glutathione hydrolase (rxn06584), EC 3.1.2.6
   H2O + S-(2-Hydroxyacyl)glutathione -> GSH + 2-Hydroxy carboxylate  (cytosol)

396. arsenate reductase (rxn08171), EC 1.20.4.1
   2 GSH + 2 H+ + Arsenate <-> H2O + Oxidized glutathione + Arsenite  (cytosol)

397. Aminoacyl-tRNA aminoacylhydrolase (rxn06624), EC 3.1.1.29
   H2O + N-Substituted aminoacyl-tRNA -> H+ + tRNA + N-Substituted amino acid  (cytosol)

398. biotin-carboxyl-carrier-protein:carbon-dioxide ligase (ADP-forming) (rxn06672), EC 6.3.4.14
   ATP + H2CO3 + Holo-[carboxylase] <-> ADP + Phosphate + H+ + Carboxybiotin-carboxyl-carrier protein  (cytosol)

399. Digalactosyl-diacylglycerol galactohydrolase (rxn06701), EC 3.2.1.22
   H2O + DGDG -> Galactose + MGDG  (cytosol)

400. rxn06760, EC 3.2.1.18
   H2O + GD1a -> Neu5Ac + GM1  (cytosol)

401. D-Galactosyl-N-acetyl-D-galactosaminyl-(N-acetylneuraminyl)-D- (rxn06751), EC 3.2.1.23
   H2O + GM1 -> Galactose + GM2  (cytosol)

402. rxn06752, EC 3.2.1.18
   H2O + GM2 -> Neu5Ac + GA2  (cytosol)

403. Cyanoglycoside glucohydrolase (rxn06823), EC 3.2.1.21
   H2O + Cyanoglycoside -> D-Glucose + Cyanohydrin  (cytosol)

404. rxn06889, EC 1.1.1.1
   cis-3-Chloro-2-propene-1-ol -> 2 H+ + cis-3-Chloroallyl aldehyde  (cytosol)

405. rubredoxin:superoxide oxidoreductase (rxn06958), EC 1.15.1.2
   2 H+ + O2- + Reduced rubredoxin <-> H2O2 + Oxidized rubredoxin  (cytosol)

406. rxn07056, EC 3.5.1.1, 3.5.1.2, 3.5.1.3, 3.5.1.4, 3.5.1.5, 3.5.1.6, 3.5.1.12, 3.5.1.19, 3.5.1.20, 3.5.1.29, 3.5.1.30, 3.5.1.35, 3.5.1.38, 3.5.1.42, 3.5.1.43, 3.5.1.44
   H2O + Amide -> NH3 + Carboxylic acid  (cytosol)

407. rxn07059, EC 3.5.3.5, 3.5.3.6, 3.5.3.9, 3.5.3.12, 3.5.3.13
   NH3 + Amide -> H2O + H+ + Amidines  (cytosol)

408. rxn07846, EC 4.6.1.-
   2 GTP <-> 2 PPi + cdiGMP  (cytosol)

409. cyclic bis(3->5')diguanylate 3-guanylylhydrolase (rxn14146), EC 3.1.4.52
   H2O + cdiGMP <-> 5'-Phosphoguanylyl(3'->5')guanosine  (cytosol)

410. 3-oxoacyl-[acyl-carrier-protein] reductase (n-C4:0) (rxn07994), EC 1.1.1.100
   NADPH + H+ + Acetoacetyl-ACP -> NADP + (R)-3-Hydroxyacyl-[acyl-carrier protein]  (cytosol)

411. 3-oxoacyl-[acyl-carrier-protein] synthase (n-C12:1) (rxn07997), EC 2.3.1.41
   H+ + Malonyl-acyl-carrierprotein- + cis-dec-3-enoyl-[acyl-carrier protein] -> CO2 + ACP + 3-oxo-cis-dodec-5-enoyl-[acyl-carrier protein]  (cytosol)

412. 3-oxoacyl-[acyl-carrier-protein] reductase (n-C12:1) (rxn07987), EC 1.1.1.100
   NADPH + H+ + 3-oxo-cis-dodec-5-enoyl-[acyl-carrier protein] -> NADP + (R)-3-hydroxy-cis-dodec-5-enoyl-[acyl-carrier protein]  (cytosol)

413. 3-oxoacyl-[acyl-carrier-protein] synthase (n-C18:0) (rxn08001), EC 2.3.1.41
   H+ + Malonyl-acyl-carrierprotein- + Palmitoyl-ACP -> CO2 + ACP + 3-Oxooctadecanoyl-[acyl-carrier protein]  (cytosol)

414. 3-oxoacyl-[acyl-carrier-protein] reductase (n-C18:0) (rxn07992), EC 1.1.1.100
   NADPH + H+ + 3-Oxooctadecanoyl-[acyl-carrier protein] -> NADP + R-3-Hydroxyoctadecanoyl-acyl-carrierprotein-  (cytosol)

415. Biotin synthase (rxn08180), EC 2.8.1.6
   S-Adenosyl-L-methionine + S + Dethiobiotin -> L-Methionine + H+ + BIOT + 5'-Deoxyadenosine  (cytosol)

416. diacylglycerol kinase (n-C12:0) (rxn08294), EC 2.7.1.107
   ATP + 1,2-Diacyl-sn-glycerol didodecanoyl -> ADP + 1,2-didodecanoyl-sn-glycerol 3-phosphate  (cytosol)

417. diacylglycerol kinase (n-C14:0) (rxn08295), EC 2.7.1.107
   ATP + 1,2-Diacyl-sn-glycerol ditetradecanoyl -> ADP + 1,2-ditetradecanoyl-sn-glycerol 3-phosphate  (cytosol)

418. diacylglycerol kinase (n-C14:1) (rxn08296), EC 2.7.1.107
   ATP + 1,2-Diacyl-sn-glycerol ditetradec-7-enoyl -> ADP + 1,2-ditetradec-7-enoyl-sn-glycerol 3-phosphate  (cytosol)

419. diacylglycerol kinase (n-C16:0) (rxn08297), EC 2.7.1.107
   ATP + 1,2-Diacyl-sn-glycerol dihexadecanoyl -> ADP + 1,2-dihexadecanoyl-sn-glycerol 3-phosphate  (cytosol)

420. diacylglycerol kinase (n-C16:1) (rxn08298), EC 2.7.1.107
   ATP + 1,2-Diacyl-sn-glycerol dihexadec-9-enoyl -> ADP + 1,2-dihexadec-9-enoyl-sn-glycerol 3-phosphate  (cytosol)

421. diacylglycerol kinase (n-C18:0) (rxn08299), EC 2.7.1.107
   ATP + 1,2-Diacyl-sn-glycerol dioctadecanoyl -> ADP + 1,2-dioctadecanoyl-sn-glycerol 3-phosphate  (cytosol)

422. diacylglycerol kinase (n-C18:1) (rxn08300), EC 2.7.1.107
   ATP + 1,2-Diacyl-sn-glycerol dioctadec-11-enoyl -> ADP + 1,2-dioctadec-11-enoyl-sn-glycerol 3-phosphate  (cytosol)

423. enoyl-[acyl-carrier-protein] reductase (NADH) (n-C12:1) (rxn08386), EC 1.3.1.9
   NADH + H+ + trans-3-cis-5-dodecenoyl-[acyl-carrier protein] -> NAD + cis-dodec-5-enoyl-[acyl-carrier protein]  (cytosol)

424. 3-oxoacyl-[acyl-carrier-protein] synthase (n-C14:1) (rxn07998), EC 2.3.1.41
   H+ + Malonyl-acyl-carrierprotein- + cis-dodec-5-enoyl-[acyl-carrier protein] -> CO2 + ACP + 3-oxo-cis-myristol-7-eoyl-[acyl-carrier protein]  (cytosol)

425. 3-oxoacyl-[acyl-carrier-protein] reductase (n-C14:1) (rxn07989), EC 1.1.1.100
   NADPH + H+ + 3-oxo-cis-myristol-7-eoyl-[acyl-carrier protein] -> NADP + (R)-3-hydroxy-cis-myristol-7-eoyl-[acyl-carrier protein]  (cytosol)

426. enoyl-[acyl-carrier-protein] reductase (NADPH) (n-C12:1) (rxn08387), EC 1.3.1.10
   NADPH + H+ + trans-3-cis-5-dodecenoyl-[acyl-carrier protein] -> NADP + cis-dodec-5-enoyl-[acyl-carrier protein]  (cytosol)

427. enoyl-[acyl-carrier-protein] reductase (NADH) (n-C14:1) (rxn08390), EC 1.3.1.9
   NADH + H+ + trans-3-cis-7-myristoleoyl-[acyl-carrier protein] -> NAD + Tetradecenoyl-ACP  (cytosol)

428. 3-oxoacyl-[acyl-carrier-protein] synthase (n-C16:1) (rxn08000), EC 2.3.1.41
   H+ + Malonyl-acyl-carrierprotein- + Tetradecenoyl-ACP -> CO2 + ACP + 3-oxo-cis-palm-9-eoyl-[acyl-carrier protein]  (cytosol)

429. 3-oxoacyl-[acyl-carrier-protein] reductase (n-C16:1) (rxn07991), EC 1.1.1.100
   NADPH + H+ + 3-oxo-cis-palm-9-eoyl-[acyl-carrier protein] -> NADP + (R)-3-hydroxy-cis-palm-9-eoyl-[acyl-carrier protein]  (cytosol)

430. fatty-acyl-ACP hydrolase (rxn08435), EC 3.1.2.14
   H2O + Tetradecenoyl-ACP -> H+ + ACP + tetradecenoate  (cytosol)

431. enoyl-[acyl-carrier-protein] reductase (NADPH) (n-C14:1) (rxn08391), EC 1.3.1.10
   NADPH + H+ + trans-3-cis-7-myristoleoyl-[acyl-carrier protein] -> NADP + Tetradecenoyl-ACP  (cytosol)

432. enoyl-[acyl-carrier-protein] reductase (NADH) (n-C16:1) (rxn08394), EC 1.3.1.9
   NADH + H+ + trans-3-cis-9-palmitoleoyl-[acyl-carrier protein] -> NAD + Hexadecenoyl-ACP  (cytosol)

433. 3-oxoacyl-[acyl-carrier-protein] synthase (n-C18:1) (rxn08002), EC 2.3.1.41
   H+ + Malonyl-acyl-carrierprotein- + Hexadecenoyl-ACP -> CO2 + ACP + 3-oxo-cis-vacc-11-enoyl-[acyl-carrier protein]  (cytosol)

434. 3-oxoacyl-[acyl-carrier-protein] reductase (n-C18:1) (rxn07993), EC 1.1.1.100
   NADPH + H+ + 3-oxo-cis-vacc-11-enoyl-[acyl-carrier protein] -> NADP + (R)-3-hydroxy-cis-vacc-11-enoyl-[acyl-carrier protein]  (cytosol)

435. fatty-acyl-ACP hydrolase (rxn08437), EC 3.1.2.14
   H2O + Hexadecenoyl-ACP -> H+ + ACP + hexadecenoate  (cytosol)

436. enoyl-[acyl-carrier-protein] reductase (NADPH) (n-C16:1) (rxn08395), EC 1.3.1.10
   NADPH + H+ + trans-3-cis-9-palmitoleoyl-[acyl-carrier protein] -> NADP + Hexadecenoyl-ACP  (cytosol)

437. enoyl-[acyl-carrier-protein] reductase (NADH) (n-C18:0) (rxn08396), EC 1.3.1.9
   NADH + H+ + trans-octadec-2-enoyl-[acyl-carrier protein] -> NAD + Octadecanoyl-ACP  (cytosol)

438. enoyl-[acyl-carrier-protein] reductase (NADPH) (n-C18:0) (rxn08397), EC 1.3.1.10
   NADPH + H+ + trans-octadec-2-enoyl-[acyl-carrier protein] -> NADP + Octadecanoyl-ACP  (cytosol)

439. enoyl-[acyl-carrier-protein] reductase (NADH) (n-C18:1) (rxn08398), EC 1.3.1.9
   NADH + H+ + trans-3-cis-11-vacceoyl-[acyl-carrier protein] -> NAD + Octadecenoyl-ACP  (cytosol)

440. fatty-acyl-ACP hydrolase (rxn09455), EC 3.1.2.14
   H2O + Octadecenoyl-ACP -> H+ + ACP + octadecenoate  (cytosol)

441. enoyl-[acyl-carrier-protein] reductase (NADPH) (n-C18:1) (rxn08399), EC 1.3.1.10
   NADPH + H+ + trans-3-cis-11-vacceoyl-[acyl-carrier protein] -> NADP + Octadecenoyl-ACP  (cytosol)

442. 3-hydroxyacyl-CoA dehydratase (3-hydroxyoctadecanoyl-CoA) (rxn08413), EC 4.2.1.17
   H2O + (2E)-Octadecenoyl-CoA -> (S)-3-Hydroxyoctadecanoyl-CoA  (cytosol)

443. fatty-acid-CoA ligase (decanoate transport via vectoral Co-A coupling) (rxn08448), EC 6.2.1.3
   ATP + CoA + H+ + Decanoate -> PPi + AMP + Decanoyl-CoA  (cytosol)

444. fatty-acid-CoA ligase (hexanoate transport via vectoral Co-A coupling) (rxn08456), EC 6.2.1.3
   ATP + CoA + H+ + Hexanoate -> PPi + AMP + Hexanoyl-CoA  (cytosol)

445. fatty-acid-CoA ligase (octanoate transport via vectoral Co-A coupling) (rxn08457), EC 6.2.1.3
   ATP + CoA + H+ + octanoate -> PPi + AMP + Octanoyl-CoA  (cytosol)

446. Glycerophosphodiester phosphodiesterase (Glycerophosphoserine) (rxn08668), EC 3.1.4.46
   H2O + Glycerophosphoserine -> L-Serine + Glycerol-3-phosphate  (cytosol)

447. Lysophospholipase L1 (2-acylglycerophosphoethanolamine, n-C12:0) (periplasm) (rxn08803), EC 3.1.1.5
   H2O + 1-Acyl-sn-glycero-3-phosphoethanolamine dodecanoyl -> H+ + Glycerophosphoethanolamine + ddca  (cytosol)

448. Lysophospholipase L1 (2-acylglycerophosphoethanolamine, n-C14:0) (periplasm) (rxn08804), EC 3.1.1.5
   H2O + 1-Acyl-sn-glycero-3-phosphoethanolamine tetradecanoyl -> H+ + Glycerophosphoethanolamine + Myristic acid  (cytosol)

449. Lysophospholipase L1 (2-acylglycerophosphoethanolamine, n-C14:1) (periplasm) (rxn08805), EC 3.1.1.5
   H2O + 1-Acyl-sn-glycero-3-phosphoethanolamine tetradec-7-enoyl -> H+ + Glycerophosphoethanolamine + tetradecenoate  (cytosol)

450. Lysophospholipase L1 (2-acylglycerophosphoethanolamine, n-C16:0) (periplasm) (rxn08806), EC 3.1.1.5
   H2O + 1-Acyl-sn-glycero-3-phosphoethanolamine hexadecanoyl -> H+ + Palmitate + Glycerophosphoethanolamine  (cytosol)

451. Lysophospholipase L1 (2-acylglycerophosphoethanolamine, n-C16:1) (periplasm) (rxn08807), EC 3.1.1.5
   H2O + 1-Acyl-sn-glycero-3-phosphoethanolamine hexadec-9-enoyl -> H+ + Glycerophosphoethanolamine + hexadecenoate  (cytosol)

452. Lysophospholipase L1 (2-acylglycerophosphoethanolamine, n-C18:0) (periplasm) (rxn08808), EC 3.1.1.5
   H2O + H+ + L-2-Lysophosphatidylethanolamine -> Glycerophosphoethanolamine + ocdca  (cytosol)

453. Lysophospholipase L1 (2-acylglycerophosphoethanolamine, n-C18:1) (periplasm) (rxn08809), EC 3.1.1.5
   H2O + L-2-Lysophosphatidylethanolamine -> H+ + Glycerophosphoethanolamine + octadecenoate  (cytosol)

454. Lysophospholipase L1 (2-acylglycerophosphoglycerol, n-C12:0) (periplasm) (rxn08810), EC 3.1.1.5
   H2O + 1-Acyl-sn-glycero-3-phosphoglycerol dodecanoyl -> H+ + ddca + Glycerophosphoglycerol  (cytosol)

455. Glycerophosphodiester phosphodiesterase (Glycerophosphoglycerol) (rxn08669), EC 3.1.4.46
   H2O + Glycerophosphoglycerol -> Glycerol-3-phosphate + Glycerol  (cytosol)

456. Lysophospholipase L1 (2-acylglycerophosphoglycerol, n-C14:0) (periplasm) (rxn08811), EC 3.1.1.5
   H2O + 1-Acyl-sn-glycero-3-phosphoglycerol tetradecanoyl -> H+ + Glycerophosphoglycerol + Myristic acid  (cytosol)

457. Lysophospholipase L1 (2-acylglycerophosphoglycerol, n-C14:1) (periplasm) (rxn08812), EC 3.1.1.5
   H2O + 1-Acyl-sn-glycero-3-phosphoglycerol tetradec-7-enoyl -> H+ + Glycerophosphoglycerol + tetradecenoate  (cytosol)

458. Lysophospholipase L1 (2-acylglycerophosphoglycerol, n-C16:0) (periplasm) (rxn08813), EC 3.1.1.5
   H2O + 1-Acyl-sn-glycero-3-phosphoglycerol hexadecanoyl -> H+ + Palmitate + Glycerophosphoglycerol  (cytosol)

459. Lysophospholipase L1 (2-acylglycerophosphoglycerol, n-C16:1) (periplasm) (rxn08814), EC 3.1.1.5
   H2O + 1-Acyl-sn-glycero-3-phosphoglycerol hexadec-9-enoyl -> H+ + Glycerophosphoglycerol + hexadecenoate  (cytosol)

460. Lysophospholipase L1 (2-acylglycerophosphoglycerol, n-C18:0) (periplasm) (rxn08815), EC 3.1.1.5
   H2O + 1-Acyl-sn-glycero-3-phosphoglycerol octadecanoyl -> H+ + ocdca + Glycerophosphoglycerol  (cytosol)

461. Lysophospholipase L1 (2-acylglycerophosphoglycerol, n-C18:1) (periplasm) (rxn08816), EC 3.1.1.5
   H2O + 1-Acyl-sn-glycero-3-phosphoglycerol octadec-11-enoyl -> H+ + Glycerophosphoglycerol + octadecenoate  (cytosol)

462. Lysophospholipase L2 (2-acylglycerophosphotidate, n-C12:0) (rxn08817), EC 3.1.1.5
   H2O + 2-dodecanoyl-sn-glycerol 3-phosphate -> H+ + Glycerol-3-phosphate + ddca  (cytosol)

463. Lysophospholipase L2 (2-acylglycerophosphotidate, n-C14:0) (rxn08818), EC 3.1.1.5
   H2O + 2-tetradecanoyl-sn-glycerol 3-phosphate -> H+ + Glycerol-3-phosphate + Myristic acid  (cytosol)

464. Lysophospholipase L2 (2-acylglycerophosphotidate, n-C14:1) (rxn08819), EC 3.1.1.5
   H2O + 2-tetradec-7-enoyl-sn-glycerol 3-phosphate -> H+ + Glycerol-3-phosphate + tetradecenoate  (cytosol)

465. Lysophospholipase L2 (2-acylglycerophosphotidate, n-C16:0) (rxn08820), EC 3.1.1.5
   H2O + 2-hexadecanoyl-sn-glycerol 3-phosphate -> H+ + Glycerol-3-phosphate + Palmitate  (cytosol)

466. Lysophospholipase L2 (2-acylglycerophosphotidate, n-C16:1) (rxn08821), EC 3.1.1.5
   H2O + 2-hexadec-9-enoyl-sn-glycerol 3-phosphate -> H+ + Glycerol-3-phosphate + hexadecenoate  (cytosol)

467. Lysophospholipase L2 (2-acylglycerophosphotidate, n-C18:0) (rxn08822), EC 3.1.1.5
   H2O + 2-octadecanoyl-sn-glycerol 3-phosphate -> H+ + Glycerol-3-phosphate + ocdca  (cytosol)

468. Lysophospholipase L2 (2-acylglycerophosphotidate, n-C18:1) (rxn08823), EC 3.1.1.5
   H2O + 2-octadec-11-enoyl-sn-glycerol 3-phosphate -> H+ + Glycerol-3-phosphate + octadecenoate  (cytosol)

469. Lysophospholipase L2 (2-acylglycerophosphoethanolamine, n-C12:0) (rxn08838), EC 3.1.1.5
   H2O + 2-Acyl-sn-glycero-3-phosphoethanolamine dodecanoyl -> H+ + Glycerophosphoethanolamine + ddca  (cytosol)

470. Lysophospholipase L2 (2-acylglycerophosphoethanolamine, n-C14:0) (rxn08839), EC 3.1.1.5
   H2O + 2-Acyl-sn-glycero-3-phosphoethanolamine tetradecanoyl -> H+ + Glycerophosphoethanolamine + Myristic acid  (cytosol)

471. Lysophospholipase L2 (2-acylglycerophosphoethanolamine, n-C14:1) (rxn08840), EC 3.1.1.5
   H2O + 2-Acyl-sn-glycero-3-phosphoethanolamine tetradec-7-enoyl -> H+ + Glycerophosphoethanolamine + tetradecenoate  (cytosol)

472. Lysophospholipase L2 (2-acylglycerophosphoethanolamine, n-C16:0) (rxn08841), EC 3.1.1.5
   H2O + 2-Acyl-sn-glycero-3-phosphoethanolamine (n-C16:0) -> H+ + Palmitate + Glycerophosphoethanolamine  (cytosol)

473. Lysophospholipase L2 (2-acylglycerophosphoethanolamine, n-C16:1) (rxn08842), EC 3.1.1.5
   H2O + 2-Acyl-sn-glycero-3-phosphoethanolamine hexadec-9-enoyl -> H+ + Glycerophosphoethanolamine + hexadecenoate  (cytosol)

474. Lysophospholipase L2 (2-acylglycerophosphoethanolamine, n-C18:0) (rxn08843), EC 3.1.1.5
   H2O + 2-Acyl-sn-glycero-3-phosphoethanolamine (n-C18:0) -> H+ + Glycerophosphoethanolamine + ocdca  (cytosol)

475. Lysophospholipase L2 (2-acylglycerophosphoethanolamine, n-C18:1) (rxn08844), EC 3.1.1.5
   H2O + 2-Acyl-sn-glycero-3-phosphoethanolamine octadec-11-enoyl -> H+ + Glycerophosphoethanolamine + octadecenoate  (cytosol)

476. Lysophospholipase L2 (2-acylglycerophosphoglycerol, n-C12:0) (rxn08845), EC 3.1.1.5
   H2O + 2-Acyl-sn-glycero-3-phosphoglycerol dodecanoyl -> H+ + ddca + Glycerophosphoglycerol  (cytosol)

477. Lysophospholipase L2 (2-acylglycerophosphoglycerol, n-C14:0) (rxn08846), EC 3.1.1.5
   H2O + 2-Acyl-sn-glycero-3-phosphoglycerol tetradecanoyl -> H+ + Glycerophosphoglycerol + Myristic acid  (cytosol)

478. Lysophospholipase L2 (2-acylglycerophosphoglycerol, n-C14:1) (rxn08847), EC 3.1.1.5
   H2O + 2-Acyl-sn-glycero-3-phosphoglycerol tetradec-7-enoyl -> H+ + Glycerophosphoglycerol + tetradecenoate  (cytosol)

479. Lysophospholipase L2 (2-acylglycerophosphoglycerol, n-C16:0) (rxn08848), EC 3.1.1.5
   H2O + 2-Acyl-sn-glycero-3-phosphoglycerol hexadecanoyl -> H+ + Palmitate + Glycerophosphoglycerol  (cytosol)

480. Lysophospholipase L2 (2-acylglycerophosphoglycerol, n-C16:1) (rxn08849), EC 3.1.1.5
   H2O + 2-Acyl-sn-glycero-3-phosphoglycerol hexadec-9-enoyl -> H+ + Glycerophosphoglycerol + hexadecenoate  (cytosol)

481. Lysophospholipase L2 (2-acylglycerophosphoglycerol, n-C18:0) (rxn08850), EC 3.1.1.5
   H2O + 2-Acyl-sn-glycero-3-phosphoglycerol octadecanoyl -> H+ + ocdca + Glycerophosphoglycerol  (cytosol)

482. Lysophospholipase L2 (2-acylglycerophosphoglycerol, n-C18:1) (rxn08851), EC 3.1.1.5
   H2O + 2-Acyl-sn-glycero-3-phosphoglycerol octadec-11-enoyl -> H+ + Glycerophosphoglycerol + octadecenoate  (cytosol)

483. Lysyl-tRNA synthetase (rxn08857), EC 6.1.1.6
   ATP + L-Lysine + H+ + tRNA(Lys) -> PPi + AMP + L-Lysine-tRNA (Lys)  (cytosol)

484. murein L,D-carboxypeptidase (murein5px4p) (periplasm) (rxn08926), EC 3.4.17.13
   H2O + two disacharide linked murein units, pentapeptide crosslinked tetrapeptide (A2pm->D-ala) (middle of chain) <-> Ala-Ala + two disacharide linked murein units, tripeptide crosslinked tetrapeptide (A2pm->D-ala) (middle of chain)  (cytosol)

485. murein L,D-carboxypeptidase (murein5p5p) (periplasm) (rxn08928), EC 3.4.17.13
   H2O + two linked disacharide pentapeptide murein units (uncrosslinked, middle of chain) <-> Ala-Ala + two linked disacharide pentapeptide and tripeptide murein units (uncrosslinked, middle of chain)  (cytosol)

486. murein L,D-carboxypeptidase (murein5px3p) (periplasm) (rxn08930), EC 3.4.17.13
   H2O + two disacharide linked murein units, pentapeptide corsslinked tripeptide (A2pm->A2pm) (middle of chain) <-> Ala-Ala + two disacharide linked murein units, tripeptide crosslinked tripeptide (A2pm->A2pm) (middle of chain)  (cytosol)

487. 5'-nucleotidase (dIMP) (rxn09010), EC 3.1.3.5
   H2O + dIMP -> Phosphate + H+ + Deoxyinosine  (cytosol)

488. Nucleoside triphosphate tripolyhydrolase (rxn09016), EC 3.1.5.1
   H2O + GTP -> H+ + Guanosine + Triphosphate  (cytosol)

489. phosphoadenylyl-sulfate reductase (glutaredoxin) (rxn09069), EC 1.8.4.8
   3-phosphoadenylylsulfate + glutaredoxin (reduced) -> Adenosine 3-5-bisphosphate + Sulfite + glutaredoxin (oxidized)  (cytosol)

490. Adenosine 3',5'-bisphosphate 3'(2')-phosphohydrolase (rxn00137), EC 3.1.3.7
   H2O + Adenosine 3-5-bisphosphate -> Phosphate + AMP + H+  (cytosol)

491. polyphosphate kinase (rxn09176), EC 2.7.4.1
   ATP + Phosphate + H+ <-> ADP + PPi  (cytosol)

492. UDP-N-acetyl-D-glucosamine pyrophosphohydrolase (periplasm) (rxn09341), EC 3.6.1.45
   H2O + UDP-N-acetylglucosamine -> UMP + N-Acetyl-D-glucosamine1-phosphate  (cytosol)

493. UDPgalactose pyrophosphohydrolase (rxn09348), EC 3.6.1.45
   H2O + UDP-galactose -> UMP + D-Galactose 1-phosphate  (cytosol)

494. D-galactose 1-phosphatase (rxn08571), EC 3.1.3.10
   H2O + D-Galactose 1-phosphate -> Phosphate + H+ + Galactose  (cytosol)

495. UDP-D-glucuronate pyrophosphohydrolase (periplasm) (rxn09355), EC 3.6.1.45
   H2O + UDPglucuronate -> UMP + D-Glucuronate 1-phosphate  (cytosol)

496. 1,4-alpha-glucan branching enzyme (rxn09399), EC 2.4.1.18
   Amylose <-> Glycogen  (cytosol)

497. cpd00155 phosphorylase (rxn05740), EC 2.4.1.1
   Phosphate + H+ + Glycogen <-> Glucose-1-phosphate + glycogen(n-1)  (cytosol)

498. glycogen phosphorylase (rxn10363), EC 2.4.1.1
   Phosphate + H+ + branching glycogen <-> Glucose-1-phosphate + glycogen(n-1)branch  (cytosol)

499. glycogen synthase (ADPGlc) (rxn08615), EC 2.4.1.21
   ADPglucose + glycogen(n-1) <-> ADP + Glycogen  (cytosol)

500. 1,4-alpha-glucan branching enzyme (glycogen -> bglycogen) (rxn08605), EC 2.4.1.18
   Glycogen <-> branching glycogen  (cytosol)

501. glycogen synthase (UDPGlc) (rxn09398), EC 2.4.1.11
   UDP-glucose + glycogen(n-1) <-> UDP + Glycogen  (cytosol)

502. fatty-acid--CoA ligase (n-C26:0), peroxisomal (rxn09445), EC 6.2.1.3
   ATP + CoA + H+ + hexacosanoate -> PPi + AMP + Hexacosanoyl-CoA  (cytosol)

503. fatty-acid--CoA ligase (n-C24:0), peroxisomal (rxn09446), EC 6.2.1.3
   ATP + CoA + H+ + tetracosanoate -> PPi + AMP + Lignoceroyl-CoA  (cytosol)

504. fatty-acyl-ACP hydrolase (rxn09454), EC 3.1.2.14
   H2O + Octadecynoyl-ACP -> H+ + ACP + octadecynoate  (cytosol)

505. fatty-acid--CoA ligase (octadecynoate) (rxn09447), EC 6.2.1.3
   ATP + CoA + H+ + octadecynoate -> PPi + AMP + Octadecynoyl-CoA  (cytosol)

506. 3-hydroxyacyl-CoA dehydratase (3-hydroxyhexacosyl-CoA), peroxisomal (rxn09473), EC 4.2.1.17
   H2O + trans-Hexacos-2-enoyl-CoA <-> (S)-3-Hydroxyhexacosyl-CoA  (cytosol)

507. NADH dehydrogenase, mitochondrial (rxn09523), EC 1.6.99.3
   NADH + H+ + Ubiquinone-6 -> NAD + Ubiquinol-6  (cytosol)

508. biotin synthase (rxn09531), EC 2.8.1.6
   S + Dethiobiotin -> 2 H+ + BIOT  (cytosol)

509. 4-amino-5-hydroxymethyl-2-methylpyrimidine synthetase (rxn09633)
   AIR -> Phosphate + Glycolaldehyde + Toxopyrimidine  (cytosol)

510. cytosine 5-methyltransferase (rxn09888), EC 2.1.1.37
   S-Adenosyl-L-methionine + Cytosine -> S-Adenosyl-homocysteine + H+ + 5-Methylcytosine  (cytosol)

511. dihydroxy-acid dehydratase (2,3-dihydroxy-3-methylpentanoate) (rxn09889), EC 4.2.1.9
   2,3-Dihydroxy-3-methylvalerate -> H2O + (R)-2-Oxo-3-methylpentanoate  (cytosol)

512. alpha-amylase (rxn09952), EC 3.2.1.1
   Starch <-> Dextrin  (cytosol)

513. alpha-N-arabinofuranosidase (rxn09988), EC 3.2.1.55
   2 H2O + Arabinan <-> 3 L-Arabinose  (cytosol)

514. xylan 1,4-beta-xylosidase (rxn09995), EC 3.2.1.37
   H2O + 1,4-beta-D-Xylan <-> Xylose  (cytosol)

515. b-ketoacyl synthetase (Anteiso-C17:1) (rxn10026), EC 2.3.1.41
   11 NADPH + 16 H+ + 6 Malonyl-CoA + 2-Methylbutyryl-CoA <-> 5 H2O + 11 NADP + 7 CoA + 6 CO2 + Fatty acid (Anteiso-C17:1)  (cytosol)

516. fatty-acid--CoA ligase (anteiso-C17:1) (rxn10020), EC 6.2.1.3
   ATP + CoA + Fatty acid (Anteiso-C17:1) -> PPi + AMP + Anteiso-C17:1 CoA  (cytosol)

517. b-ketoacyl synthetase (Iso-C16:1) (rxn10034), EC 2.3.1.41
   11 NADPH + 16 H+ + 6 Malonyl-CoA + Isobutyryl-CoA <-> 5 H2O + 11 NADP + 7 CoA + 6 CO2 + Fatty acid (Iso-C16:1)  (cytosol)

518. fatty-acid--CoA ligase (Iso-C16:1) (rxn10019), EC 6.2.1.3
   ATP + CoA + Fatty acid (Iso-C16:1) -> PPi + AMP + Iso-C16:1 CoA  (cytosol)

519. b-ketoacyl synthetase (Iso-C17:1) (rxn10038), EC 2.3.1.41
   11 NADPH + 16 H+ + 6 Malonyl-CoA + Isovaleryl-CoA <-> 5 H2O + 11 NADP + 7 CoA + 6 CO2 + Fatty acid (Iso-C17:1)  (cytosol)

520. fatty-acid--CoA ligase (Iso-C17:1) (rxn10021), EC 6.2.1.3
   ATP + CoA + Fatty acid (Iso-C17:1) -> PPi + AMP + Iso-C17:1 CoA  (cytosol)

521. dCMP deaminase (CMP) (rxn10054), EC 3.5.4.12
   H2O + CMP + H+ -> NH3 + UMP  (cytosol)

522. NAD kinase (GTP) (rxn10056), EC 2.7.1.23
   NAD + GTP -> NADP + GDP  (cytosol)

523. NAD kinase (dGTP) (rxn10058), EC 2.7.1.23
   NAD + dGTP -> NADP + dGDP  (cytosol)

524. NAD kinase (dTTP) (rxn10060), EC 2.7.1.23
   NAD + TTP -> NADP + dTDP  (cytosol)

525. cob(I)alamin adenosyltransferase (rxn10091), EC 2.5.1.17
   H2O + ATP + Cbl <-> Phosphate + PPi + Calomide  (cytosol)

526. Phosphatidylglycerol phosphate phosphatase (Ecoli) (rxn10107), EC 3.1.3.27
   H2O + Phosphatidylglycerophosphate -> Phosphate + H+ + Phospatidylglycerol (Ecoli)  (cytosol)

527. CDP-glycerol:poly(glycerophosphate) glycerophosphotransferase (rxn10192), EC 2.7.8.12
   45 CDPglycerol + N-Acetyl-beta-D-mannosaminyl-1,4-N-acetyl-D- glucosaminyldiphosphoundecaprenol -> 45 CMP + Prenol-45n teichoic acid  (cytosol)

528. Poly(glycerol-phosphate) alpha-glucosyltransferase (rxn10193), EC 2.4.1.52
   45 UDP-glucose + Prenol-45n teichoic acid -> 45 UDP + Prenol-45n teichoic acid-glucose substituted  (cytosol)

529. isoheptadecanoyl-phosphatidylserine decarboxylase (rxn10232), EC 4.1.1.65
   CO2 + Diisoheptadecanoylphosphatidylethanolamine -> 2 H+ + Diisoheptadecanoylphosphatidylserine  (cytosol)

530. anteisoheptadecanoyl-phosphatidylserine decarboxylase (rxn10233), EC 4.1.1.65
   CO2 + Dianteisoheptadecanoylphosphatidylethanolamine -> 2 H+ + Dianteisoheptadecanoylphosphatidylserine  (cytosol)

531. isotetradecanoyl-phosphatidylserine decarboxylase (rxn10234), EC 4.1.1.65
   CO2 + Diisotetradecanoylphosphatidylethanolamine -> 2 H+ + Diisotetradecanoylphosphatidylserine  (cytosol)

532. isopentadecanoyl-phosphatidylserine decarboxylase (rxn10235), EC 4.1.1.65
   CO2 + Diisopentadecanoylphosphatidylethanolamine -> 2 H+ + Diisopentadecanoylphosphatidylserine  (cytosol)

533. anteisopentadecanoyl-phosphatidylserine decarboxylase (rxn10236), EC 4.1.1.65
   CO2 + Dianteisopentadecanoylphosphatidylethanolamine -> 2 H+ + Dianteisopentadecanoylphosphatidylserine  (cytosol)

534. isohexadecanoyl-phosphatidylserine decarboxylase (rxn10237), EC 4.1.1.65
   CO2 + Diisohexadecanoylphosphatidylethanolamine -> 2 H+ + Diisohexadecanoylphosphatidylserine  (cytosol)

535. isoheptadecanoyl-Diacylglycerol kinase (rxn10253), EC 2.7.1.107
   ATP + 1,2-Diisoheptadecanoyl-sn-glycerol -> ADP + 1,2-diisoheptadecanoyl-sn-glycerol 3-phosphate  (cytosol)

536. anteisoheptadecanoyl-Diacylglycerol kinase (rxn10254), EC 2.7.1.107
   ATP + 1,2-Dianteisoheptadecanoyl-sn-glycerol -> ADP + 1,2-dianteisoheptadecanoyl-sn-glycerol 3-phosphate  (cytosol)

537. isotetradecanoyl-Diacylglycerol kinase (rxn10255), EC 2.7.1.107
   ATP + 1,2-Diisotetradecanoyl-sn-glycerol -> ADP + 1,2-diisotetradecanoyl-sn-glycerol 3-phosphate  (cytosol)

538. isopentadecanoyl-Diacylglycerol kinase (rxn10256), EC 2.7.1.107
   ATP + 1,2-Diisopentadecanoyl-sn-glycerol -> ADP + 1,2-diisopentadecanoyl-sn-glycerol 3-phosphate  (cytosol)

539. anteisopentadecanoyl-Diacylglycerol kinase (rxn10257), EC 2.7.1.107
   ATP + 1,2-Dianteisopentadecanoyl-sn-glycerol -> ADP + 1,2-dianteisopentadecanoyl-sn-glycerol 3-phosphate  (cytosol)

540. isohexadecanoyl-Diacylglycerol kinase (rxn10258), EC 2.7.1.107
   ATP + 1,2-Diisohexadecanoyl-sn-glycerol -> ADP + 1,2-diisohexadecanoyl-sn-glycerol 3-phosphate  (cytosol)

541. palmitoyl-lipoteichoic acid synthesis (n=24), linked, unsubstituted (rxn10289), EC 2.7.8.12
   24 CDPglycerol + Diglucosyl-1,2 dipalmitoylglycerol -> 24 CMP + Palmitoyllipoteichoic acid (n=24), linked, unsubstituted  (cytosol)

542. palmitoyl-lipoteichoic acid synthesis (n=24), linked, glucose substituted (rxn10298), EC 2.4.1.52
   24 UDP-glucose + Palmitoyllipoteichoic acid (n=24), linked, unsubstituted -> 24 UDP + Palmitoyllipoteichoic acid (n=24), linked, glucose substituted  (cytosol)

543. myristoyl-lipoteichoic acid synthesis (n=24), linked, unsubstituted (rxn10290), EC 2.7.8.12
   24 CDPglycerol + Diglucosyl-1,2 dimyristoylglycerol -> 24 CMP + Myristoyllipoteichoic acid (n=24), linked, unsubstituted  (cytosol)

544. myristoyl-lipoteichoic acid synthesis (n=24), linked, glucose substituted (rxn10299), EC 2.4.1.52
   24 UDP-glucose + Myristoyllipoteichoic acid (n=24), linked, unsubstituted -> 24 UDP + Myristoyllipoteichoic acid (n=24), linked, glucose substituted  (cytosol)

545. stearoyl-lipoteichoic acid synthesis (n=24), linked, unsubstituted (rxn10291), EC 2.7.8.12
   24 CDPglycerol + Diglucosyl-1,2 distearoylglycerol -> 24 CMP + Stearoyllipoteichoic acid (n=24), linked, unsubstituted  (cytosol)

546. stearoyl-lipoteichoic acid synthesis (n=24), linked, glucose substituted (rxn10300), EC 2.4.1.52
   24 UDP-glucose + Stearoyllipoteichoic acid (n=24), linked, unsubstituted -> 24 UDP + Stearoyllipoteichoic acid (n=24), linked, glucose substituted  (cytosol)

547. isoheptadecanoyl-lipoteichoic acid synthesis (n=24), linked, unsubstituted (rxn10292), EC 2.7.8.12
   24 CDPglycerol + Diglucosyl-1,2 diisoheptadecanoylglycerol -> 24 CMP + Isoheptadecanoyllipoteichoic acid (n=24), linked, unsubstituted  (cytosol)

548. isoheptadecanoyl-lipoteichoic acid synthesis (n=24), linked, glucose substituted (rxn10301), EC 2.4.1.52
   24 UDP-glucose + Isoheptadecanoyllipoteichoic acid (n=24), linked, unsubstituted -> 24 UDP + Isoheptadecanoyllipoteichoic acid (n=24), linked, glucose substituted  (cytosol)

549. anteisoheptadecanoyl-lipoteichoic acid synthesis (n=24), linked, unsubstituted (rxn10293), EC 2.7.8.12
   24 CDPglycerol + Diglucosyl-1,2 dianteisoheptadecanoylglycerol -> 24 CMP + Anteisoheptadecanoyllipoteichoic acid (n=24), linked, unsubstituted  (cytosol)

550. anteisoheptadecanoyl-lipoteichoic acid synthesis (n=24), linked, glucose substituted (rxn10302), EC 2.4.1.52
   24 UDP-glucose + Anteisoheptadecanoyllipoteichoic acid (n=24), linked, unsubstituted -> 24 UDP + Anteisoheptadecanoyllipoteichoic acid (n=24), linked, glucose substituted  (cytosol)

551. isotetradecanoyl-lipoteichoic acid synthesis (n=24), linked, unsubstituted (rxn10294), EC 2.7.8.12
   24 CDPglycerol + Diglucosyl-1,2 diisotetradecanoylglycerol -> 24 CMP + Isotetradecanoyllipoteichoic acid (n=24), linked, unsubstituted  (cytosol)

552. isotetradecanoyl-lipoteichoic acid synthesis (n=24), linked, glucose substituted (rxn10303), EC 2.4.1.52
   24 UDP-glucose + Isotetradecanoyllipoteichoic acid (n=24), linked, unsubstituted -> 24 UDP + Isotetradecanoyllipoteichoic acid (n=24), linked, glucose substituted  (cytosol)

553. isopentadecanoyl-lipoteichoic acid synthesis (n=24), linked, unsubstituted (rxn10295), EC 2.7.8.12
   24 CDPglycerol + Diglucosyl-1,2 diisopentadecanoylglycerol -> 24 CMP + Isopentadecanoyllipoteichoic acid (n=24), linked, unsubstituted  (cytosol)

554. isopentadecanoyl-lipoteichoic acid synthesis (n=24), linked, glucose substituted (rxn10304), EC 2.4.1.52
   24 UDP-glucose + Isopentadecanoyllipoteichoic acid (n=24), linked, unsubstituted -> 24 UDP + Isopentadecanoyllipoteichoic acid (n=24), linked, glucose substituted  (cytosol)

555. anteisopentadecanoyl-lipoteichoic acid synthesis (n=24), linked, unsubstituted (rxn10296), EC 2.7.8.12
   24 CDPglycerol + Diglucosyl-1,2 dianteisopentadecanoylglycerol -> 24 CMP + Anteisopentadecanoyllipoteichoic acid (n=24), linked, unsubstituted  (cytosol)

556. anteisopentadecanoyl-lipoteichoic acid synthesis (n=24), linked, glucose substituted (rxn10305), EC 2.4.1.52
   24 UDP-glucose + Anteisopentadecanoyllipoteichoic acid (n=24), linked, unsubstituted -> 24 UDP + Anteisopentadecanoyllipoteichoic acid (n=24), linked, glucose substituted  (cytosol)

557. isohexadecanoyl-lipoteichoic acid synthesis (n=24), linked, unsubstituted (rxn10297), EC 2.7.8.12
   24 CDPglycerol + Diglucosyl-1,2 diisohexadecanoylglycerol -> 24 CMP + Isohexadecanoyllipoteichoic acid (n=24), linked, unsubstituted  (cytosol)

558. isohexadecanoyl-lipoteichoic acid synthesis (n=24), linked, glucose substituted (rxn10306), EC 2.4.1.52
   24 UDP-glucose + Isohexadecanoyllipoteichoic acid (n=24), linked, unsubstituted -> 24 UDP + Isohexadecanoyllipoteichoic acid (n=24), linked, glucose substituted  (cytosol)

559. S-Adenosyl-L-methionine:tRNA (guanine-N1-)-methyltransferase (rxn11548), EC 2.1.1.31
   S-Adenosyl-L-methionine + tRNA guanine -> S-Adenosyl-homocysteine + H+ + tRNA containing N1-methylguanine  (cytosol)

560. S-Adenosyl-L-methionine:tRNA (guanine-N7-)-methyltransferase (rxn11550), EC 2.1.1.33
   S-Adenosyl-L-methionine + tRNA guanine -> S-Adenosyl-homocysteine + tRNA containing N7-methylguanine  (cytosol)

561. S-Adenosyl-L-methionine:tRNA (guanosine-2'-O-)-methyltransferase (rxn11564), EC 2.1.1.34
   S-Adenosyl-L-methionine + tRNA guanine -> S-Adenosyl-homocysteine + H+ + tRNA containing 2'-O-methylguanosine  (cytosol)

562. rxn11599, EC 3.5.2.6
   H2O + Penicillin G -> H+ + Benzylpenicilloic acid  (cytosol)

563. 4-(phosphonooxy)threonine:NAD oxidoreductase (rxn11663), EC 1.1.1.262
   NAD + 4-(Phosphonooxy)-threonine <-> NADH + CO2 + 3-Amino-2-oxopropyl phosphate  (cytosol)

564. ferrochelatase (rxn12218)
   Fe2+ + Protoporphyrin <-> Heme + 2 H+  (cytosol)

565. adenine phosphoribosyltransferase (rxn12778), EC 2.4.2.7
   PPi + AICAR <-> PRPP + C04051  (cytosol)

566. Gly-Cys aminopeptidase (rxn12844), EC 3.4.11.2
   H2O + Gly-Cys -> Glycine + L-Cysteine  (cytosol)

567. Gly-Leu aminopeptidase (rxn12845), EC 3.4.11.2
   H2O + Gly-Leu -> Glycine + L-Leucine  (cytosol)

568. Gly-Phe aminopeptidase (rxn12846), EC 3.4.11.2
   H2O + Gly-Phe -> Glycine + L-Phenylalanine  (cytosol)

569. Gly-Try aminopeptidase (rxn12847), EC 3.4.11.2
   H2O + Gly-Tyr -> Glycine + L-Tyrosine  (cytosol)

570. 3-Hydroxybutyryl-CoA-hydratase (rxn13420)
   H2O + Crotonyl-CoA <-> 3-Hydroxybutyryl-CoA  (cytosol)

571. 3-Hydroxybutyryl-CoA-reductase (rxn13421)
   NAD + 3-Hydroxybutyryl-CoA <-> NADH + H+ + Acetoacetyl-CoA  (cytosol)

572. ferredoxin-NADP reductase (rxn13705), EC 1.18.1.2
   NADP + H+ + ferrodoxin (reduced form 4:2) <-> NADPH + ferrodoxin (oxidized form 4:2)  (cytosol)

573. NADH dehydrogenase (methylmenaquinone7 & no proton) (rxn13728), EC 1.6.99.3
   NADH + H+ + methylmenaquinone 7 -> NAD + methymenaquinol 7  (cytosol)

574. Peptidoglycan subunit synthesis (rxn13936)
   2 Undecaprenyl-diphospho-N-acetylmuramoyl--N-acetylglucosamine-L-ala-D-glu-meso-2-6-diaminopimeloyl-D-ala-D-ala -> 2 H+ + 2 Bactoprenyl diphosphate + two linked disacharide pentapeptide murein units (uncrosslinked, middle of chain)  (cytosol)

575. ATP:N-acetyl-D-hexosamine 1-phosphotransferase (rxn14093), EC 2.7.1.162
   ATP + N-Acetyl-D-hexosamine <-> ADP + N-Acetyl-alpha-D-hexosamine 1-phosphate  (cytosol)

576. [enzyme]-S-sulfanylcysteine:tRNA-uridine sulfurtransferase(ATP-hydrolysing) (rxn14132), EC 2.8.1.4
   ATP + tRNA uridine + C15812 <-> PPi + AMP + C15811 + tRNA containing s2U  (cytosol)

577. Nitrite:(acceptor) oxidoreductase (rxn14173), EC 1.7.99.4
   2 H+ + 2 Cytochrome c2+ + Nitrate -> H2O + Nitrite + 2 Cytochrome c3+  (cytosol)

578. ATP:[protein]-L-tyrosine O-phosphotransferase (receptor-type) (rxn06181), EC 2.7.10.1, 2.7.10.2, 2.7.12.1, 2.7.12.2
   ATP + Protein tyrosine -> ADP + Protein tyrosine phosphate  (cytosol)

579. Protein-tyrosine-phosphate phosphohydrolase (rxn06182), EC 3.1.3.48
   H2O + Protein tyrosine phosphate -> Phosphate + H+ + Protein tyrosine  (cytosol)